ubiquinol-8 biosynthesis (eukaryotic) in Paragemmobacter aquarius
Subsystem of Gemmobacter-aquarius (paromita98/RECONSTRUCTION-OF-GENOME-SCALE-METABOLIC-MODEL), a genome-scale metabolic model of Paragemmobacter aquarius. It holds 14 reactions and 3 genes.

1. chorismate pyruvate-lyase (4-hydroxybenzoate-forming) (rxn00966_c0), EC 4.1.3.40
   Chorismate → Pyruvate + 4-Hydroxybenzoate  (cytosol)
   KEGG R01302; MetaNetX MNXR96711

2. rxn03894 (rxn03894_c0), EC 2.5.1.39
   4-Hydroxybenzoate + all-trans-Hexaprenyl diphosphate → PPi + H+ + 3-Hexaprenyl-4-hydroxybenzoate  (cytosol)
   KEGG R05616; MetaNetX MNXR100569

3. solanesyl-diphosphate:4-hydroxybenzoate nonaprenyltransferase (rxn05034_c0), EC 2.5.1.39
   4-Hydroxybenzoate + Solanesyl diphosphate → PPi + H+ + Nonaprenyl-4-hydroxybenzoate  (cytosol)
   KEGG R07273; MetaNetX MNXR110956

4. S-adenosyl-L-methionine:3-hexaprenyl-4,5-dihydroxylate O-methyltransferase (rxn03224_c0), EC 2.1.1.114
   S-Adenosyl-L-methionine + 3-Hexaprenyl-4,5-dihydroxybenzoate ⇌ H+ + S-Adenosyl-homocysteine + 3-Hexaprenyl-4-hydroxy-5-methoxybenzoate  (cytosol)
   Genes: NZ_CP028918_1_3451261_3452001
   KEGG R04711; MetaNetX MNXR94862

5. S-adenosyl-L-methionine:2-nonaprenyl-3-methyl-5-hydroxy-6-methoxy-1,4-benzoquinone 3-O-methyltransferase (rxn05003_c0), EC 2.1.1.64
   S-Adenosyl-L-methionine + 3-Demethylubiquinone-9 ⇌ S-Adenosyl-homocysteine + Ubiquinone-9  (cytosol)
   Genes: NZ_CP028918_1_3451282_3451992
   KEGG R07235; MetaNetX MNXR110921

6. 5-demethylubiquinone-8 methyltransferase (rxn08353_c0), EC 2.1.1.64
   S-Adenosyl-L-methionine + 2-Octaprenyl-3-methyl-5-hydroxy-6-methoxy-1,4-benzoquinol ⇌ H+ + S-Adenosyl-homocysteine + Ubiquinol-8  (cytosol)
   Genes: NZ_CP028918_1_3451282_3451992
   MetaNetX MNXR97527

7. 3-demethylubiquinone-9 3-o-methyltransferase (rxn11946_c0), EC 2.1.1.64
   S-Adenosyl-L-methionine + 2-Octaprenyl-3-methyl-5-hydroxy-6-methoxy-1,4-benzoquinone ⇌ H+ + S-Adenosyl-homocysteine + Ubiquinone-8  (cytosol)
   Genes: NZ_CP028918_1_3451282_3451992
   KEGG R05614; MetaNetX MNXR109714

8. S-adenosyl-L-methionine:2-hexaprenyl-3-methyl-5-hydroxy-6-methoxy-1,4-benzoquinone 3-O-methyltransferase (rxn13186_c0), EC 2.1.1.114
   S-Adenosyl-L-methionine + 2-Hexaprenyl-3-methyl-5-hydroxy-6-methoxy-1,4-benzoquinone ⇌ S-Adenosyl-homocysteine + Ubiquinone-6  (cytosol)
   Genes: NZ_CP028918_1_3451261_3452001
   KEGG R02175; MetaNetX MNXR107349

9. S-adenosyl-L-methionine:3-Polyprenyl-4,5-dihydroxylate5-O-methyltransferase (rxn14042_c0), EC 2.1.1.114
   S-Adenosyl-L-methionine + 3-Polyprenyl-4,5-dihydroxybenzoate ⇌ H+ + S-Adenosyl-homocysteine + 3-Polyprenyl-4-hydroxy-5-methoxybenzoate  (cytosol)
   Genes: NZ_CP028918_1_3451261_3452001

10. R08781 (rxn15785_c0), EC 2.1.1.64
   S-Adenosyl-L-methionine + 2-Polyprenyl-3-methyl-5-hydroxy-6-methoxy-1,4-benzoquinone ⇌ H+ + S-Adenosyl-homocysteine + Q  (cytosol)
   Genes: NZ_CP028918_1_3451282_3451992

11. rxn03391 (rxn03391_c0), EC 2.1.1.201
   S-Adenosyl-L-methionine + 2-Hexaprenyl-6-methoxy-1,4-benzoquinone → H+ + S-Adenosyl-homocysteine + 2-Hexaprenyl-3-methyl-6-methoxy-1,4-benzoquinone  (cytosol)
   Genes: NZ_CP028918_1_3691694_3690951
   KEGG R04983; MetaNetX MNXR109269

12. rxn03397_c0, EC 2.1.1.201
   S-Adenosyl-L-methionine + 2-Octaprenyl-6-methoxy-1,4-benzoquinone → H+ + S-Adenosyl-homocysteine + 2-Octaprenyl-3-methyl-6-methoxy-1,4-benzoquinone  (cytosol)
   Genes: NZ_CP028918_1_3691694_3690951
   KEGG R04990; MetaNetX MNXR105158

13. 2-Octaprenyl-6-methoxy-benzoquinol methylase (rxn09039_c0), EC 2.1.1.201
   S-Adenosyl-L-methionine + 2-Octaprenyl-6-methoxy-1,4-benzoquinol → H+ + S-Adenosyl-homocysteine + 2-Octaprenyl3-methyl-6-methoxy- 1,4-benzoquinol  (cytosol)
   Genes: NZ_CP028918_1_3691694_3690951

14. R08774 (rxn15783_c0), EC 2.1.1.201
   S-Adenosyl-L-methionine + 2-Polyprenyl-6-methoxy-1,4-benzoquinone → H+ + S-Adenosyl-homocysteine + 2-Polyprenyl-3-methyl-6-methoxy-1,4-benzoquinone  (cytosol)
   Genes: NZ_CP028918_1_3691694_3690951